pyridine nucleotide cycling (plants) in Penicillium polonicum
Subsystem of Ppolonicum (Penicillium-GEMs), a genome-scale metabolic model of Penicillium polonicum. It holds 3 reactions and 3 genes.
The model file names no subsystems; reactions are grouped by the subsystem or pathway that their identifiers have in BiGG, VMH, KEGG or MetaCyc, so a group may be only a fragment of its pathway.

- H+ + D-ribulose 1-phosphate + nicotinate → beta-D-ribosylnicotinate + phosphate in the CCO-CYTOSOL. no name RXN-8442, encoded by PENSP4T00000001899.
- ATP + beta-D-ribosylnicotinate → H+ + beta-nicotinate D-ribonucleotide + ADP in the CCO-CYTOSOL. no name ENZRXN-19862, encoded by PENSP4T00000001792.
- H2O + 1-(beta-D ribofuranosyl)nicotinamide → nicotinamide + D-ribofuranose + H+ in the CCO-CYTOSOL. nicotinamide-beta-riboside hydrolase, encoded by PENSP4T00000001937.